UMP biosynthesis via de novo pathway in Pedobacter cryoconitis

Class: Pyrimidine metabolism. Proteins placed by automatic annotation (unreviewed entries).

Sub-pathway: (S)-dihydroorotate from bicarbonate
Step 1 of 3: carbamoyl-phosphate synthase (glutamine-hydrolyzing) (EC 6.3.5.5); glutaminase (EC 3.5.1.2). Genes: carA (AY601_3543, A0A127VGD7)
  hydrogencarbonate + L-glutamine + 2 ATP + H2O = carbamoyl phosphate + L-glutamate + 2 ADP + phosphate + 2 H(+) [RHEA:18633]
  L-glutamine + H2O = L-glutamate + NH4(+) [RHEA:15889]
Step 2 of 3: aspartate carbamoyltransferase (EC 2.1.3.2). Genes: pyrB (AY601_3301, A0A127VG04)
  carbamoyl phosphate + L-aspartate = N-carbamoyl-L-aspartate + phosphate + H(+) [RHEA:20013]

Sub-pathway: orotate from (S)-dihydroorotate (quinone route)
Step 1 of 1: dihydroorotate dehydrogenase (quinone) (EC 1.3.5.2). Genes: pyrD (AY601_3238, A0A127VGS2)
  (S)-dihydroorotate + a quinone = orotate + a quinol [RHEA:30187]

Sub-pathway: UMP from orotate
Step 1 of 2: orotate phosphoribosyltransferase (EC 2.4.2.10). Genes: pyrE (AY601_3020, A0A127VEY6)
  orotidine 5'-phosphate + diphosphate = orotate + 5-phospho-alpha-D-ribose 1-diphosphate [RHEA:10380]
Step 2 of 2: orotidine-5'-phosphate decarboxylase (EC 4.1.1.23). Genes: AY601_0257 (A0A127V7C0)
  orotidine 5'-phosphate + H(+) = UMP + CO2 [RHEA:11596]
